MapMan bin: Multi-process regulation > Rop-GTPase regulatory system > RopGEF guanine nucleotide exchange factor activities > exchange factor (SWAP70)
Species: Glycine max
Database: MapMan bin assignment (PLAZA 5.0)
Identifier: 27.4.3.3
Parent bin: Multi-process regulation > Rop-GTPase regulatory system > RopGEF guanine nucleotide exchange factor activities

Genes assigned to this bin (2):
- LOC100820315 (switch-associated protein 70)
- LOC100792926 (switch-associated protein 70)
